Organism: Medicago truncatula
Source: MapMan bin assignment (PLAZA 5.0)

Control (109):
Medtr8g063120 Medtr4g063885 Medtr1g107535 Medtr4g106540 Medtr4g094942 Medtr3g040810 Medtr6g005250 Medtr2g011800 Medtr7g089080 Medtr7g091750 Medtr5g096855 Medtr6g087590 Medtr4g007750 Medtr7g108500 Medtr1g075610 Medtr5g017600 Medtr8g005070 Medtr7g062230 Medtr5g088980 Medtr7g092040 Medtr7g058390 Medtr5g032550 Medtr8g040560 Medtr5g033220 Medtr1g083060
Medtr8g068950 Medtr1g038820 Medtr3g061570 Medtr2g088860 Medtr3g102510 Medtr5g023790 Medtr4g080990 Medtr3g102520 Medtr6g080470 Medtr7g094060 Medtr3g102560 Medtr1g105110 Medtr2g102550 Medtr1g070515 Medtr2g102150 Medtr2g066740 Medtr3g102310 Medtr7g057920 Medtr1g083040 Medtr8g007380 Medtr0878s0020 Medtr4g127000 Medtr3g118500 Medtr3g088415 Medtr4g103810
Medtr3g096960 Medtr6g087920 Medtr5g080040 Medtr3g102530 Medtr2g084500 Medtr3g110122 Medtr1g052770 Medtr3g040520 Medtr2g032060 Medtr1g442740 Medtr4g021870 Medtr8g103240 Medtr1g104820 Medtr3g102540 Medtr4g077797 Medtr2g011500 Medtr5g010140 Medtr5g086390 Medtr2g089490 Medtr2g068690 Medtr5g065830 Medtr4g095790 Medtr7g094070 Medtr4g086450 Medtr8g074000
Medtr3g085650 Medtr3g100710 Medtr8g080190 Medtr7g081130 Medtr4g057040 Medtr4g083690 Medtr1g032850 Medtr2g102520 Medtr7g104350 Medtr5g035360 Medtr2g038500 Medtr8g069510 Medtr4g077803 Medtr3g113800 Medtr4g056580 Medtr5g043320 Medtr4g094430 Medtr1g090837 Medtr5g015670 Medtr7g060440 Medtr3g054080 Medtr7g094880 Medtr4g119390 Medtr3g107970 Medtr5g080060
Medtr3g088405 Medtr8g103320 Medtr1g072860 Medtr3g103080 Medtr1g018680 Medtr4g028060 Medtr5g055170 Medtr7g055650 Medtr4g052000

DNA replication (100):
Medtr0172s0010, Medtr0393s0030, Medtr0756s0010, Medtr1g009890, Medtr1g019770, Medtr1g033230, Medtr1g034000, Medtr1g040355, Medtr1g051315, Medtr1g052500, Medtr1g063940, Medtr1g067040, Medtr1g070170, Medtr1g075370, Medtr1g085130, Medtr1g087290, Medtr1g105865, Medtr1g109100, Medtr1g111980, Medtr1g112020, Medtr1g112040, Medtr2g009190, Medtr2g041270, Medtr2g044210, Medtr2g048690,
Medtr2g075820, Medtr2g097290, Medtr2g098510, Medtr2g099610, Medtr2g437540, Medtr3g005080, Medtr3g010310, Medtr3g031040, Medtr3g047950, Medtr3g062490, Medtr3g067935, Medtr3g070470, Medtr3g082160, Medtr3g085750, Medtr3g085840, Medtr3g088120, Medtr3g088380, Medtr3g094070, Medtr3g096525, Medtr3g114150, Medtr3g114260, Medtr3g114350, Medtr3g116690, Medtr3g117790, Medtr3g117880,
Medtr3g462130, Medtr3g463490, Medtr3g467090, Medtr4g050180, Medtr4g052950, Medtr4g054980, Medtr4g057340, Medtr4g057345, Medtr4g071090, Medtr4g094458, Medtr4g094465, Medtr4g096700, Medtr4g102860, Medtr4g109580, Medtr4g116870, Medtr4g122270, Medtr4g127950, Medtr5g006580, Medtr5g017070, Medtr5g020340, Medtr5g020430, Medtr5g040250, Medtr5g080010, Medtr5g082610, Medtr6g027590,
Medtr6g075170, Medtr6g077630, Medtr6g077680, Medtr6g078990, Medtr6g079130, Medtr6g471010, Medtr6g477680, Medtr7g029455, Medtr7g034575, Medtr7g039370, Medtr7g056153, Medtr7g061840, Medtr7g077840, Medtr7g093210, Medtr7g100680, Medtr7g104870, Medtr7g109480, Medtr7g112530, Medtr8g020330, Medtr8g090000, Medtr8g093100, Medtr8g097160, Medtr8g099640, Medtr8g107380, Medtr8g468400

Mitosis and meiosis (192):
Medtr2g102470 Medtr4g056300 Medtr1g103260 Medtr1g090050 Medtr2g436650 Medtr1g095510 Medtr4g078555 Medtr7g034625 Medtr7g107440 Medtr6g033115 Medtr4g112610 Medtr8g092300 Medtr4g102510 Medtr7g080575 Medtr7g022220 Medtr6g077860 Medtr3g051690 Medtr5g083120 Medtr2g019850 Medtr5g077750 Medtr1g014300 Medtr5g015600 Medtr1g051825 Medtr7g091420 Medtr4g127950
Medtr4g076200 Medtr2g461560 Medtr8g040300 Medtr7g106870 Medtr7g057540 Medtr5g093110 Medtr3g031720 Medtr5g076180 Medtr1g014270 Medtr7g021880 Medtr1g069020 Medtr4g057530 Medtr5g055150 Medtr7g023120 Medtr5g090900 Medtr7g031420 Medtr2g079800 Medtr5g091020 Medtr5g009990 Medtr3g098660 Medtr7g005900 Medtr1g105150 Medtr8g467560 Medtr2g081100 Medtr7g092570
Medtr4g088855 Medtr8g096570 Medtr1g112020 Medtr6g068960 Medtr7g110590 Medtr7g047640 Medtr2g027090 Medtr5g008010 Medtr6g023845 Medtr3g096640 Medtr5g075970 Medtr7g055590 Medtr1g047970 Medtr6g049450 Medtr6g086735 Medtr3g071460 Medtr2g010410 Medtr6g023865 Medtr7g069890 Medtr1g035090 Medtr2g445230 Medtr3g084640 Medtr5g012900 Medtr4g134080 Medtr2g436080
Medtr1g090657 Medtr5g034180 Medtr2g028550 Medtr7g019230 Medtr3g050420 Medtr1g009890 Medtr7g091430 Medtr6g023875 Medtr2g436590 Medtr5g024250 Medtr1g112040 Medtr8g446550 Medtr5g009020 Medtr4g050060 Medtr4g134640 Medtr3g085380 Medtr4g112830 Medtr3g450760 Medtr2g087880 Medtr2g008230 Medtr1g051230 Medtr7g105920 Medtr3g110058 Medtr3g083250 Medtr4g109580
Medtr8g088800 Medtr3g093330 Medtr8g058380 Medtr8g077200 Medtr8g036940 Medtr5g005120 Medtr8g030730 Medtr2g030510 Medtr5g095090 Medtr0191s0030 Medtr3g084300 Medtr5g081270 Medtr3g047950 Medtr0036s0040 Medtr6g015060 Medtr7g076290 Medtr4g104430 Medtr8g035890 Medtr3g031680 Medtr8g072890 Medtr4g006875 Medtr5g078560 Medtr2g041270 Medtr3g085940 Medtr5g059280
Medtr5g082890 Medtr4g007410 Medtr8g007150 Medtr1g103750 Medtr4g130580 Medtr4g078565 Medtr1g102670 Medtr7g094790 Medtr7g022050 Medtr1g037280 Medtr6g045357 Medtr6g023855 Medtr4g049650 Medtr8g088840 Medtr7g007430 Medtr6g051400 Medtr1g100900 Medtr0003s0460 Medtr5g063730 Medtr3g113190 Medtr2g006440 Medtr1g085710 Medtr7g451830 Medtr3g005770 Medtr1g057810
Medtr3g076930 Medtr4g105330 Medtr1g069910 Medtr4g089015 Medtr1g111660 Medtr7g080880 Medtr5g095040 Medtr3g072990 Medtr4g119980 Medtr3g065300 Medtr6g090585 Medtr3g067940 Medtr5g081260 Medtr4g124060 Medtr1g069015 Medtr1g048130 Medtr3g072400 Medtr4g090990 Medtr3g110055 Medtr4g111780 Medtr7g053100 Medtr3g022850 Medtr8g027840 Medtr4g082150 Medtr2g101990
Medtr5g043000 Medtr2g007790 Medtr6g055360 Medtr3g097570 Medtr8g054400 Medtr3g106100 Medtr6g016680 Medtr1g096000 Medtr8g069560 Medtr7g104870 Medtr8g075260 Medtr4g082265 Medtr7g075463 Medtr8g037325 Medtr1g030410 Medtr4g024850 Medtr8g021140

Cytokinesis (102):
Medtr0036s0210, Medtr0260s0030, Medtr1g010010, Medtr1g032550, Medtr1g047720, Medtr1g048630, Medtr1g066460, Medtr1g069165, Medtr1g075680, Medtr1g076700, Medtr1g082940, Medtr1g094165, Medtr1g099500, Medtr1g105290, Medtr1g107445, Medtr1g109630, Medtr1g111270, Medtr1g115375, Medtr1g116240, Medtr2072s0010, Medtr2g010760, Medtr2g012630, Medtr2g020380, Medtr2g020820, Medtr2g028790,
Medtr2g029300, Medtr2g029340, Medtr2g040510, Medtr2g048210, Medtr2g082570, Medtr2g087840, Medtr2g093800, Medtr2g436870, Medtr3g026110, Medtr3g062910, Medtr3g099880, Medtr3g108690, Medtr3g110405, Medtr3g449880, Medtr4g011810, Medtr4g014700, Medtr4g022570, Medtr4g023610, Medtr4g061130, Medtr4g061320, Medtr4g081390, Medtr4g083490, Medtr4g087040, Medtr4g087620, Medtr4g092140,
Medtr4g098920, Medtr4g099140, Medtr4g101890, Medtr4g102120, Medtr4g108330, Medtr4g118510, Medtr4g119230, Medtr4g123730, Medtr4g124650, Medtr4g125800, Medtr5g009150, Medtr5g010030, Medtr5g011390, Medtr5g011790, Medtr5g012010, Medtr5g016520, Medtr5g018080, Medtr5g018110, Medtr5g018190, Medtr5g018250, Medtr5g037200, Medtr5g066650, Medtr5g090340, Medtr5g093860, Medtr6g004040,
Medtr6g012460, Medtr6g015370, Medtr6g061690, Medtr6g084690, Medtr6g090470, Medtr7g015120, Medtr7g058640, Medtr7g058900, Medtr7g078690, Medtr7g099480, Medtr7g100980, Medtr7g107310, Medtr7g113490, Medtr7g113510, Medtr7g451010, Medtr8g009510, Medtr8g016310, Medtr8g023010, Medtr8g027675, Medtr8g028450, Medtr8g028720, Medtr8g062430, Medtr8g085610, Medtr8g098845, Medtr8g099060,
Medtr8g099550, Medtr8g105580

Organellar DNA replication (33):
Medtr0245s0010, Medtr1g009315, Medtr1g009570, Medtr1g021080, Medtr1g031140, Medtr1g031690, Medtr1g045670, Medtr1g070840, Medtr1g083740, Medtr2g031620, Medtr2g039670, Medtr2g066840, Medtr2g100640, Medtr3g050110, Medtr3g050140, Medtr3g079900, Medtr3g437110, Medtr4g035350, Medtr4g087250, Medtr4g111750, Medtr4g126040, Medtr5g038560, Medtr5g092100, Medtr5g096560, Medtr6g004130,
Medtr6g033525, Medtr6g092780, Medtr7g089790, Medtr7g090880, Medtr7g116270, Medtr8g014670, Medtr8g461220, Medtr8g468570

Organelle division (35):
Medtr0004s0440, Medtr0026s0200, Medtr1g021995, Medtr1g023310, Medtr1g028580, Medtr1g060010, Medtr1g072270, Medtr1g112280, Medtr2g009690, Medtr2g019630, Medtr3g055590, Medtr3g092440, Medtr3g116050, Medtr4g005520, Medtr4g052540, Medtr4g068880, Medtr4g072040, Medtr4g088235, Medtr4g088240, Medtr4g093750, Medtr4g094300, Medtr5g008430, Medtr5g043020, Medtr5g090010, Medtr5g091710,
Medtr5g094120, Medtr6g048300, Medtr6g077830, Medtr7g071990, Medtr7g076200, Medtr7g090210, Medtr7g104500, Medtr7g105230, Medtr8g069140, Medtr8g098345

Germline development (30):
Medtr1g018650 Medtr2g022680 Medtr2g023280 Medtr2g063823 Medtr2g063863 Medtr2g063920 Medtr2g087820 Medtr2g093230 Medtr2g435850 Medtr2g436170 Medtr3g049180 Medtr3g049320 Medtr3g095330 Medtr3g463920 Medtr4g009310 Medtr4g029540 Medtr5g010740 Medtr5g020160 Medtr5g044580 Medtr5g062300 Medtr5g099040 Medtr6g016985 Medtr6g091980 Medtr7g010890 Medtr7g068580
Medtr7g084910 Medtr7g084940 Medtr7g106770 Medtr8g006470 Medtr8g099500

MapMan bin: Cell cycle organisation
Identifier: 13
Child terms with annotated genes: Cell cycle organisation > cell cycle control (109); Cell cycle organisation > DNA replication (100); Cell cycle organisation > mitosis and meiosis (192); Cell cycle organisation > cytokinesis (102); Cell cycle organisation > organellar DNA replication (33); Cell cycle organisation > organelle division (35); Cell cycle organisation > germline development (30)
